Organism: Zostera marina
Source: MapMan bin assignment (PLAZA 5.0)

Genes assigned to this bin (2):
- Zosma04g05260
- Zosma03g23630

MapMan bin: Multi-process regulation > Programmed Cell Death (PCD) system > PCD regulatory factor (ILP)
Identifier: 27.2.10
Parent bin: Multi-process regulation > Programmed Cell Death (PCD) system
